HLA-DQB2: predicted functional interactions
Reactome functional interaction network. Organism: Homo sapiens.

HLA-DQB2 has a predicted functional interaction (classifier score) with CD1A (0.88).